TCA cycle in Haloprofundus halobius SEDH52

Genome GCF_020097835.1 (Euryarchaeota); 10 of 16 orthologous groups present.

- GltA, Citrate synthase (COG0372; EC 2.3.3.16): LAQ74_RS13195 (WP_224332998.1, 379 aa)
  oxaloacetate + acetyl-CoA + H2O = citrate + CoA + H(+)
- AcnA, Aconitase A (COG1048; EC 4.2.1.3): LAQ74_RS16265 (WP_224333607.1, 658 aa)
  citrate = D-threo-isocitrate
- Icd, Isocitrate dehydrogenase (COG0538; EC 1.1.1.42): LAQ74_RS01460 (WP_224334061.1, 419 aa)
  D-threo-isocitrate + NADP(+) = 2-oxoglutarate + CO2 + NADPH
- LeuB, Isocitrate dehydrogenase (COG0473; EC 1.1.1.42): LAQ74_RS06295 (WP_224336200.1, 325 aa)
  D-threo-isocitrate + NADP(+) = 2-oxoglutarate + CO2 + NADPH
- SucD, Succinyl-CoA synthetase, alpha subunit (COG0074; EC 6.2.1.5): LAQ74_RS03205 (WP_224335030.1, 289 aa)
  succinate + ATP + CoA = succinyl-CoA + ADP + phosphate
- SucC, Succinyl-CoA synthetase, beta subunit (COG0045; EC 6.2.1.5): LAQ74_RS03210 (WP_224335032.1, 381 aa)
  succinate + ATP + CoA = succinyl-CoA + ADP + phosphate
- SdhA, Succinate dehydrogenase, flavoprotein subunit (COG1053; EC 1.3.5.1): LAQ74_RS00110 (WP_224333753.1, 601 aa), LAQ74_RS03550 (WP_224335176.1, 617 aa)
  a quinone + succinate = fumarate + a quinol
- SdhB/FrdB, Succinate dehydrogenase, Fe-S protein subunit (COG0479; EC 1.3.5.1): LAQ74_RS03545 (WP_224335174.1, 298 aa)
  a quinone + succinate = fumarate + a quinol
- FumC, Fumarase hydratase, class II (COG0114; EC 4.2.1.2): LAQ74_RS04535 (WP_224335508.1, 468 aa)
  (S)-malate = fumarate + H2O
- Mdh, Malate dehydrogenase (COG0039; EC 1.1.1.37): LAQ74_RS15205 (WP_224333371.1, 304 aa)
  (S)-malate + NAD(+) = oxaloacetate + NADH + H(+)
Not found in this genome: AcnB (COG1049), IcdM (COG2838), SucA (COG0567), TtdA (COG1951), FumA (COG1838), AllD (COG2055)
